EMBL GEMs Fictibacillus enclensis NIO 1003: Lysine metabolism
Organism: Fictibacillus enclensis NIO 1003
6 reactions and 5 genes.
The model file names no subsystems; reactions are grouped by the subsystem or pathway that their identifiers have in BiGG, VMH, KEGG or MetaCyc, so a group may be only a fragment of its pathway.

1. Lysine oxygenase, EC 1.13.12.2
   L-Lysine + O2 -> CO2 + H+ + H2O + 5-Aminopentanamide  (cytosol)
   Genes: WP_061968292.1

2. APENTAMAH, EC 3.5.1.30
   H2O + 5-Aminopentanamide -> 5-Aminopentanoate + Ammonia  (cytosol)
   Genes: WP_061968884.1

3. 5-aminopentanoate:2-oxoglutarate aminotransferase, EC 2.6.1.48
   2-Oxoglutarate + 5-Aminopentanoate <-> L-Glutamate + 5-Oxopentanoate  (cytosol)
   Genes: WP_061972997.1

4. Glutarate-semialdehyde:NAD+ oxidoreductase, EC 1.2.1.20
   H2O + NAD+ + 5-Oxopentanoate -> 2 H+ + NADH + Glutarate  (cytosol)
   Genes: WP_061968810.1 or WP_082635735.1

5. Glutaryl-CoA synthetase, EC 6.2.1.6
   ATP + CoA + Glutarate -> ADP + Phosphate + Glutaryl-CoA  (cytosol)

6. Glutaryl-CoA dehydrogenase (citosol), EC 1.3.99.7
   FAD + H+ + Glutaryl-CoA -> Crotonoyl-CoA + CO2 + FADH2  (cytosol)

Genes: WP_061968884.1, WP_061972997.1, WP_061968292.1, WP_061968810.1, WP_082635735.1